GDP-alpha-D-mannose biosynthesis in Methylocucumis oryzae

Class: Nucleotide-sugar biosynthesis. Proteins placed by automatic annotation (unreviewed entries).

Sub-pathway: GDP-alpha-D-mannose from alpha-D-mannose 1-phosphate (GTP route)
Step 1 of 1: mannose-1-phosphate guanylyltransferase (EC 2.7.7.13). Genes: VZ94_02890 (A0A0F3ILU9)
  alpha-D-mannose 1-phosphate + GTP + H(+) = GDP-alpha-D-mannose + diphosphate [RHEA:15229]
